MapMan bin: Chromatin organisation > post-translational histone modification > histone methylation > lysine methylation > class-I histone methyltransferase activities > PRC2 histone methylation complex > VRN/FIS/EMF core subcomplexes > component FIE
Species: Glycine max
Database: MapMan bin assignment (MapMan store resource 533)
Identifier: 12.3.1.1.2.1.1.2
Parent bin: Chromatin organisation > post-translational histone modification > histone methylation > lysine methylation > class-I histone methyltransferase activities > PRC2 histone methylation complex > VRN/FIS/EMF core subcomplexes

Genes assigned to this bin (4):
LOC100795288, LOC100785120, LOC100127417, LOC100791821
